Riboflavin metabolism - Campylobacter volucris
KEGG pathway cvo00740
Organism: Campylobacter volucris (Prokaryotes > Bacteria > Campylobacterota > Campylobacter)
Genes are placed on KEGG's reference pathway by orthology. The organism may not use every step.
Class: Metabolism > Metabolism of cofactors and vitamins

[Riboflavin biosynthesis, plants and bacteria, GTP => riboflavin/FMN/FAD (module M00125, partly present)]
1. GTP => 2,5-Diamino-6-(5-phospho-D-ribosylamino)pyrimidin-4(3H)-one. GTP + 4 H2O <=> Formate + 2,5-Diamino-6-(5-phospho-D-ribosylamino)pyrimidin-4(3H)-one + 2 Orthophosphate (R00425, EC 3.5.4.25). Catalysed by GTP cyclohydrolase II: ribA (CVOL_1102); 3,4-dihydroxy 2-butanone 4-phosphate synthase / GTP cyclohydrolase II: ribAB (CVOL_0542).
2. 2,5-Diamino-6-(5-phospho-D-ribosylamino)pyrimidin-4(3H)-one => 5-Amino-6-(5'-phosphoribosylamino)uracil. 2,5-Diamino-6-(5-phospho-D-ribosylamino)pyrimidin-4(3H)-one + H2O <=> 5-Amino-6-(5'-phosphoribosylamino)uracil + Ammonia (R03459, EC 3.5.4.26). Catalysed by diaminohydroxyphosphoribosylaminopyrimidine deaminase / 5-amino-6-(5-phosphoribosylamino)uracil reductase: ribD (CVOL_0221).
3. 5-Amino-6-(5'-phosphoribosylamino)uracil => 5-Amino-6-(5'-phospho-D-ribitylamino)uracil. 5-Amino-6-(5'-phospho-D-ribitylamino)uracil + NADP+ <=> 5-Amino-6-(5'-phosphoribosylamino)uracil + NADPH + H+ (R03458, EC 1.1.1.193). Catalysed by diaminohydroxyphosphoribosylaminopyrimidine deaminase / 5-amino-6-(5-phosphoribosylamino)uracil reductase: ribD.
4. 5-Amino-6-(5'-phospho-D-ribitylamino)uracil => 5-Amino-6-(1-D-ribitylamino)uracil. Reaction R07280. No gene is listed for this step.
5. New starting compound: D-Ribulose 5-phosphate => L-3,4-Dihydroxybutan-2-one 4-phosphate. D-Ribulose 5-phosphate <=> L-3,4-Dihydroxybutan-2-one 4-phosphate + Formate (R07281, EC 4.1.99.12). Catalysed by 3,4-dihydroxy 2-butanone 4-phosphate synthase / GTP cyclohydrolase II: ribAB.
6. 5-Amino-6-(1-D-ribitylamino)uracil + L-3,4-Dihydroxybutan-2-one 4-phosphate => 6,7-Dimethyl-8-(D-ribityl)lumazine. 5-Amino-6-(1-D-ribitylamino)uracil + L-3,4-Dihydroxybutan-2-one 4-phosphate <=> 6,7-Dimethyl-8-(D-ribityl)lumazine + 2 H2O + Orthophosphate (R04457, EC 2.5.1.78). Catalysed by 6,7-dimethyl-8-ribityllumazine synthase: ribH (CVOL_0475).
7. 6,7-Dimethyl-8-(D-ribityl)lumazine => Riboflavin. 2 6,7-Dimethyl-8-(D-ribityl)lumazine <=> Riboflavin + 5-Amino-6-(1-D-ribitylamino)uracil (R00066, EC 2.5.1.9). Catalysed by riboflavin synthase: ribE (CVOL_1073).
8. Riboflavin => FMN. ATP + Riboflavin <=> ADP + FMN (R00549, EC 2.7.1.26). Catalysed by riboflavin kinase / FMN adenylyltransferase: ribF (CVOL_0669).
9. FMN => FAD. ATP + FMN <=> Diphosphate + FAD (R00161, EC 2.7.7.2). Catalysed by riboflavin kinase / FMN adenylyltransferase: ribF.

[Further reactions]
  Dimethylallyl phosphate + Reduced FMN => Prenylated FMNH2. Dimethylallyl phosphate + Reduced FMN <=> Prenylated FMNH2 + Orthophosphate (R11225, EC 2.5.1.129). Catalysed by flavin prenyltransferase: ubiX (CVOL_0734).
  Prenol => Dimethylallyl phosphate. Prenol + ATP <=> Dimethylallyl phosphate + ADP (R12897, EC 2.7.1.-). Catalysed by hydroxyethylthiazole kinase: thiM (CVOL_1095).
